# Homologous recombination - Pseudomonas veronii
KEGG pathway pvr03440
Organism: Pseudomonas veronii (Prokaryotes > Bacteria > other Gammaproteobacteria > Pseudomonas)
The steps and any description are KEGG's general ones. This genome's genes are matched to them by orthology.
Class: Genetic Information Processing > Replication and repair

Genes:
  PverR02_25340: single-stranded-DNA-specific exonuclease RecJ [K07462; EC 3.1.-.-]
  PverR02_11290: single-stranded DNA-binding protein [K03111]
  PverR02_28185: single-stranded DNA-binding protein [K03111]
  PverR02_00015: DNA replication/repair protein RecF [K03629]
  PverR02_05575: DNA repair protein RecO [K03584]
  PverR02_23250: recombination protein RecR [K06187]
  PverR02_06180: recombinase RecA [K03553]
  PverR02_00435: DNA polymerase I [K02335; EC 2.7.7.7]
  PverR02_24905: Holliday junction DNA helicase RuvA [K03550]
  PverR02_24900: Holliday junction DNA helicase RuvB [K03551; EC 5.6.2.4]
  PverR02_24910: crossover junction endodeoxyribonuclease RuvC [K01159; EC 3.1.21.10]
  PverR02_30690: ATP-dependent DNA helicase RecG [K03655; EC 5.6.2.4]
  PverR02_26555: exodeoxyribonuclease V subunit beta [K03582; EC 3.1.11.5]
  PverR02_26560: exodeoxyribonuclease V subunit gamma [K03583; EC 3.1.11.5]
  PverR02_26550: exodeoxyribonuclease V subunit alpha [K03581; EC 3.1.11.5]
  PverR02_06655: DNA polymerase III subunit alpha [K02337; EC 2.7.7.7]
  PverR02_00010: DNA polymerase III subunit beta [K02338; EC 2.7.7.7]
  PverR02_23265: hypothetical protein [K02343; EC 2.7.7.7]
  PverR02_27705: DNA polymerase III subunit delta [K02340; EC 2.7.7.7]
  PverR02_23865: DNA polymerase III subunit delta' [K02341; EC 2.7.7.7]
  PverR02_18065: DNA polymerase III subunit epsilon [K02342; EC 2.7.7.7]
  PverR02_27560: DNA polymerase III subunit epsilon [K02342; EC 2.7.7.7]
  PverR02_28895: DNA polymerase III subunit epsilon [K02342; EC 2.7.7.7]
  PverR02_05535: DNA polymerase III subunit chi [K02339; EC 2.7.7.7]
  PverR02_02080: primosomal protein N' [K04066; EC 5.6.2.4]
